Nucleotide metabolism > pyrimidines > de novo biosynthesis > CTP synthetase
Lolium perenne, MapMan bin assignment (PLAZA 5.0)

Identifier: 6.2.1.6
Parent bin: Nucleotide metabolism > pyrimidines > de novo biosynthesis

Genes assigned to this bin (5):
- V3.Lp_chr1_0G19502
- V3.Lp_chr5_0G4330
- V3.Lp_chr4_0G16486
- V3.Lp_chr3_0G14052
- V3.Lp_scaffold_636G8
